A KEGG organism pathway
Organism: Ligilactobacillus saerimneri (Prokaryotes > Bacteria > Bacilli > Ligilactobacillus)
The steps and any description are KEGG's general ones. This genome's genes are matched to them by orthology.

Reaction sequence 1
Step 1: UDP => dUDP. dUDP + Thioredoxin disulfide + H2O <=> Thioredoxin + UDP (R02018, EC 1.17.4.1). Catalysed by ribonucleoside-diphosphate reductase alpha chain: nrdE (GTO87_01770); ribonucleoside-diphosphate reductase beta chain: nrdF (GTO87_01765).
Step 2: dUDP <=> dUTP. ATP + dUDP <=> ADP + dUTP (R02331, EC 2.7.4.6). Catalysed by nucleoside-diphosphate kinase: GTO87_07690.
Step 3: dUTP => dUMP. dUTP + H2O <=> dUMP + Diphosphate (R02100, EC 3.6.1.23). Catalysed by dUTP diphosphatase: GTO87_01600.
Step 4: dUMP => dTMP. dUMP + 5,10-Methylenetetrahydrofolate <=> Dihydrofolate + dTMP (R02101, EC 2.1.1.45). Catalysed by thymidylate synthase: GTO87_04405.
Step 5: dTMP => dTDP. ATP + dTMP <=> ADP + dTDP (R02094, EC 2.7.4.9). Catalysed by dTMP kinase: GTO87_01890.
Step 6: dTDP <=> dTTP. ATP + dTDP <=> ADP + dTTP (R02093, EC 2.7.4.6). Catalysed by nucleoside-diphosphate kinase: GTO87_07690.

Reaction sequence 2
Step 1: UMP <=> UDP. ATP + UMP <=> ADP + UDP (R00158, EC 2.7.4.22). Catalysed by uridylate kinase: GTO87_03965.
Step 2: UDP <=> UTP. ATP + UDP <=> ADP + UTP (R00156, EC 2.7.4.6). Catalysed by nucleoside-diphosphate kinase: GTO87_07690.
Step 3: UTP => CTP. ATP + UTP + Ammonia <=> ADP + Orthophosphate + CTP (R00571, EC 6.3.4.2). Catalysed by CTP synthase: GTO87_01310. Alternatively: ATP + UTP + L-Glutamine + H2O <=> ADP + Orthophosphate + CTP + L-Glutamate (R00573, EC 6.3.4.2). Catalysed by CTP synthase: GTO87_01310.
Step 4: CTP <=> CDP. ATP + CDP <=> ADP + CTP (R00570, EC 2.7.4.6). Catalysed by nucleoside-diphosphate kinase: GTO87_07690.

Reaction sequence 3
Step 1: ADP => dADP. dADP + Thioredoxin disulfide + H2O <=> Thioredoxin + ADP (R02017, EC 1.17.4.1). Catalysed by ribonucleoside-diphosphate reductase alpha chain: nrdE; ribonucleoside-diphosphate reductase beta chain: nrdF.
Step 2: dADP => dATP. ATP + dADP <=> ADP + dATP (R01137, EC 2.7.4.6). Catalysed by nucleoside-diphosphate kinase: GTO87_07690.
Step 3: New starting compound: GDP => dGDP. dGDP + Thioredoxin disulfide + H2O <=> GDP + Thioredoxin (R02019, EC 1.17.4.1). Catalysed by ribonucleoside-diphosphate reductase alpha chain: nrdE; ribonucleoside-diphosphate reductase beta chain: nrdF.
Step 4: dGDP => dGTP. ATP + dGDP <=> ADP + dGTP (R01857, EC 2.7.4.6). Catalysed by nucleoside-diphosphate kinase: GTO87_07690.
Step 5: New starting compound: CDP => dCDP. dCDP + Thioredoxin disulfide + H2O <=> Thioredoxin + CDP (R02024, EC 1.17.4.1). Catalysed by ribonucleoside-diphosphate reductase alpha chain: nrdE; ribonucleoside-diphosphate reductase beta chain: nrdF.
Step 6: dCDP <=> dCTP. ATP + dCDP <=> ADP + dCTP (R02326, EC 2.7.4.6). Catalysed by nucleoside-diphosphate kinase: GTO87_07690.
Step 7: New starting compound: UDP => dUDP. Reaction R02018 (nrdE, nrdF), as in step 1 of reaction sequence 1.
Step 8: dUDP <=> dUTP. Reaction R02331 (GTO87_07690), as in step 2 of reaction sequence 1.

Reaction sequence 4
Step 1: L-Glutamine => Carbamoyl phosphate. 2 ATP + L-Glutamine + HCO3- + H2O <=> 2 ADP + Orthophosphate + L-Glutamate + Carbamoyl phosphate (R00575, EC 6.3.5.5). Catalysed by carbamoyl-phosphate synthase large subunit: carB (GTO87_04525); carbamoyl-phosphate synthase small subunit: carA (GTO87_04520).
Step 2: Carbamoyl phosphate => N-Carbamoyl-L-aspartate. Carbamoyl phosphate + L-Aspartate <=> Orthophosphate + N-Carbamoyl-L-aspartate (R01397, EC 2.1.3.2). Catalysed by aspartate carbamoyltransferase catalytic subunit: GTO87_04510.
Step 3: N-Carbamoyl-L-aspartate <=> (S)-Dihydroorotate. (S)-Dihydroorotate + H2O <=> N-Carbamoyl-L-aspartate (R01993, EC 3.5.2.3). Catalysed by dihydroorotase: GTO87_04515.
Step 4: (S)-Dihydroorotate <=> Orotate. (S)-Dihydroorotate + Fumarate <=> Orotate + Succinate (R01867, EC 1.3.98.1). Catalysed by dihydroorotate dehydrogenase (fumarate): GTO87_04595. Alternatively: (S)-Dihydroorotate + NAD+ <=> Orotate + H+ + NADH (R01869, EC 1.3.1.14). Catalysed by dihydroorotate dehydrogenase electron transfer subunit: GTO87_04530; dihydroorotate dehydrogenase (NAD+) catalytic subunit: GTO87_04535.
Step 5: Orotate + 5-Phospho-alpha-D-ribose 1-diphosphate <=> Orotidine 5'-phosphate. Orotidine 5'-phosphate + Diphosphate <=> Orotate + 5-Phospho-alpha-D-ribose 1-diphosphate (R01870, EC 2.4.2.10). Catalysed by orotate phosphoribosyltransferase: GTO87_04545.
Step 6: Orotidine 5'-phosphate => UMP. Orotidine 5'-phosphate <=> UMP + CO2 (R00965, EC 4.1.1.23). Catalysed by orotidine-5'-phosphate decarboxylase: pyrF (GTO87_04540).

Further reactions
Uracil => UMP. UMP + Diphosphate <=> Uracil + 5-Phospho-alpha-D-ribose 1-diphosphate (R00966, EC 2.4.2.9). Catalysed by uracil phosphoribosyltransferase: GTO87_06115; pyrimidine operon attenuation protein / uracil phosphoribosyltransferase: pyrR (GTO87_04505).
dUMP => dUDP. ATP + dUMP <=> ADP + dUDP (R02098, EC 2.7.4.9). Catalysed by dTMP kinase: GTO87_01890.
Deoxyuridine => dUMP. ATP + Deoxyuridine <=> ADP + dUMP (R02099, EC 2.7.1.21). Catalysed by thymidine kinase: GTO87_06135.
Thymidine => dTMP. ATP + Thymidine <=> ADP + dTMP (R01567, EC 2.7.1.21). Catalysed by thymidine kinase: GTO87_06135.
UTP => dUTP. UTP + Formate <=> dUTP + CO2 + H2O (R11635, EC 1.1.98.6). Catalysed by ribonucleoside-triphosphate reductase (formate): nrdD (GTO87_06420).
CMP <=> CDP. ATP + CMP <=> ADP + CDP (R00512, EC 2.7.4.25). Catalysed by CMP/dCMP kinase: GTO87_04315.
dCMP => dUMP. dCMP + H2O <=> dUMP + Ammonia (R01663, EC 3.5.4.12). Catalysed by dCMP deaminase: GTO87_05255.
dCMP <=> dCDP. ATP + dCMP <=> ADP + dCDP (R01665, EC 2.7.4.25). Catalysed by CMP/dCMP kinase: GTO87_04315.
2'-Deoxy-5-hydroxymethylcytidine-5'-diphosphate => 2'-Deoxy-5-hydroxymethylcytidine-5'-triphosphate. 2'-Deoxy-5-hydroxymethylcytidine-5'-diphosphate + ATP <=> 2'-Deoxy-5-hydroxymethylcytidine-5'-triphosphate + ADP (R00139, EC 2.7.4.6). Catalysed by nucleoside-diphosphate kinase: GTO87_07690.
CTP => dCTP. CTP + Formate <=> dCTP + CO2 + H2O (R11636, EC 1.1.98.6). Catalysed by ribonucleoside-triphosphate reductase (formate): nrdD.

The pathway described above: Pyrimidine metabolism - Ligilactobacillus saerimneri
KEGG pathway lsw00240
Class: Metabolism > Nucleotide metabolism

Modules complete in this genome
Pyrimidine ribonucleotide biosynthesis, UMP => UDP/UTP,CDP/CTP (M00052)
Deoxyribonucleotide biosynthesis, ADP/GDP/CDP/UDP => dATP/dGTP/dCTP/dUTP (M00053)
Pyrimidine deoxyribonucleotide biosynthesis, UDP => dTTP (M00938)
